# Terpenoid backbone biosynthesis - Euzebya pacifica
KEGG pathway euz00900
Organism: Euzebya pacifica (Prokaryotes > Bacteria > Actinomycetota > Euzebya)
Genes are placed on KEGG's reference pathway by orthology. The organism may not use every step.
Class: Metabolism > Metabolism of terpenoids and polyketides

Terpenoids, also known as isoprenoids, are a large class of natural products consisting of isoprene (C5) units. There are two biosynthetic pathways, the mevalonate pathway and the non-mevalonate pathway or the MEP/DOXP pathway, for the terpenoid building blocks: isopentenyl diphosphate (IPP) and dimethylallyl diphosphate (DMAPP). The action of prenyltransferases then generates higher-order building blocks: geranyl diphosphate (GPP), farsenyl diphosphate (FPP), and geranylgeranyl diphosphate (GGPP), which are the precursors of monoterpenoids (C10), sesquiterpenoids (C15), and diterpenoids (C20), respectively. Condensation of these building blocks gives rise to the precursors of sterols (C30) and carotenoids (C40). The MEP/DOXP pathway is absent in higher animals and fungi, but in green plants the MEP/DOXP and mevalonate pathways co-exist in separate cellular compartments. The MEP/DOXP pathway, operating in the plastids, is responsible for the formation of essential oil monoterpenes and linalyl acetate, some sesquiterpenes, diterpenes, and carotenoids and phytol. The mevalonate pathway, operating in the cytosol, gives rise to triterpenes, sterols, and most sesquiterpenes.

C10-C20 isoprenoid biosynthesis, bacteria (module M00364, complete in this genome):
Step 1: Dimethylallyl diphosphate + Isopentenyl diphosphate => Geranyl diphosphate. Dimethylallyl diphosphate + Isopentenyl diphosphate <=> Diphosphate + Geranyl diphosphate (R01658, EC 2.5.1.1). Catalysed by geranylgeranyl diphosphate synthase, type I: DVS28_a3646.
Step 2: Geranyl diphosphate + Isopentenyl diphosphate => trans,trans-Farnesyl diphosphate. Geranyl diphosphate + Isopentenyl diphosphate <=> Diphosphate + trans,trans-Farnesyl diphosphate (R02003, EC 2.5.1.10). Catalysed by geranylgeranyl diphosphate synthase, type I: DVS28_a3646.
Step 3: trans,trans-Farnesyl diphosphate + Isopentenyl diphosphate => Geranylgeranyl diphosphate. trans,trans-Farnesyl diphosphate + Isopentenyl diphosphate <=> Diphosphate + Geranylgeranyl diphosphate (R02061, EC 2.5.1.29). Catalysed by geranylgeranyl diphosphate synthase, type I: DVS28_a3646.

C5 isoprenoid biosynthesis, non-mevalonate pathway (module M00096, partly present):
Step 1: D-Glyceraldehyde 3-phosphate + Pyruvate <=> 1-Deoxy-D-xylulose 5-phosphate. Reaction R05636. No gene is listed for this step.
Step 2: 1-Deoxy-D-xylulose 5-phosphate => 2-C-Methyl-D-erythritol 4-phosphate. 2-C-Methyl-D-erythritol 4-phosphate + NADP+ <=> 1-Deoxy-D-xylulose 5-phosphate + NADPH + H+ (R05688, EC 1.1.1.267). Catalysed by 1-deoxy-D-xylulose-5-phosphate reductoisomerase: DVS28_a3403.
Step 3: 2-C-Methyl-D-erythritol 4-phosphate => 4-(Cytidine 5'-diphospho)-2-C-methyl-D-erythritol. 2-C-Methyl-D-erythritol 4-phosphate + CTP <=> 4-(Cytidine 5'-diphospho)-2-C-methyl-D-erythritol + Diphosphate (R05633, EC 2.7.7.60). Catalysed by 2-C-methyl-D-erythritol 4-phosphate cytidylyltransferase: DVS28_a4079.
Step 4: 4-(Cytidine 5'-diphospho)-2-C-methyl-D-erythritol => 2-Phospho-4-(cytidine 5'-diphospho)-2-C-methyl-D-erythritol. 4-(Cytidine 5'-diphospho)-2-C-methyl-D-erythritol + ATP <=> 2-Phospho-4-(cytidine 5'-diphospho)-2-C-methyl-D-erythritol + ADP (R05634, EC 2.7.1.148). Catalysed by 4-diphosphocytidyl-2-C-methyl-D-erythritol kinase: DVS28_a3963.
Step 5: 2-Phospho-4-(cytidine 5'-diphospho)-2-C-methyl-D-erythritol => 2-C-Methyl-D-erythritol 2,4-cyclodiphosphate. 2-Phospho-4-(cytidine 5'-diphospho)-2-C-methyl-D-erythritol <=> 2-C-Methyl-D-erythritol 2,4-cyclodiphosphate + CMP (R05637, EC 4.6.1.12). Catalysed by 2-C-methyl-D-erythritol 2,4-cyclodiphosphate synthase: DVS28_a4078.
Step 6: 2-C-Methyl-D-erythritol 2,4-cyclodiphosphate => 1-Hydroxy-2-methyl-2-butenyl 4-diphosphate. 2-C-Methyl-D-erythritol 2,4-cyclodiphosphate + 2 Reduced ferredoxin <=> 1-Hydroxy-2-methyl-2-butenyl 4-diphosphate + H2O + 2 Oxidized ferredoxin (R08689, EC 1.17.7.1). Catalysed by (E)-4-hydroxy-3-methylbut-2-enyl-diphosphate synthase: DVS28_a3399. Alternatively: 1-Hydroxy-2-methyl-2-butenyl 4-diphosphate + H2O + Oxidized flavodoxin <=> 2-C-Methyl-D-erythritol 2,4-cyclodiphosphate + Reduced flavodoxin (R10859, EC 1.17.7.3). Catalysed by (E)-4-hydroxy-3-methylbut-2-enyl-diphosphate synthase: DVS28_a3399.
Step 7: 1-Hydroxy-2-methyl-2-butenyl 4-diphosphate => Isopentenyl diphosphate. 1-Hydroxy-2-methyl-2-butenyl 4-diphosphate + 2 Reduced ferredoxin + 2 H+ <=> Isopentenyl diphosphate + 2 Oxidized ferredoxin + H2O (R05884, EC 1.17.7.4). Catalysed by 4-hydroxy-3-methylbut-2-en-1-yl diphosphate reductase: DVS28_a3855.
Step 8: Isopentenyl diphosphate <=> Dimethylallyl diphosphate (R01123, EC 5.3.3.2). Catalysed by isopentenyl-diphosphate Delta-isomerase: DVS28_a3642.

Further reactions:
* Acetyl-CoA <=> Acetoacetyl-CoA. 2 Acetyl-CoA <=> CoA + Acetoacetyl-CoA (R00238, EC 2.3.1.9). Catalysed by acetyl-CoA C-acetyltransferase: DVS28_a1375, DVS28_a0636, DVS28_a2017, DVS28_a1535, DVS28_a1656, DVS28_a2045, DVS28_a4683, DVS28_a3729.
* Geranyl diphosphate + Isopentenyl diphosphate => 2-cis,6-trans-Farnesyl diphosphate. Geranyl diphosphate + Isopentenyl diphosphate <=> 2-cis,6-trans-Farnesyl diphosphate + Diphosphate (R08528, EC 2.5.1.68). Catalysed by short-chain Z-isoprenyl diphosphate synthase: DVS28_a3886.
* 1-Hydroxy-2-methyl-2-butenyl 4-diphosphate => Dimethylallyl diphosphate. Dimethylallyl diphosphate + 2 Oxidized ferredoxin + H2O <=> 1-Hydroxy-2-methyl-2-butenyl 4-diphosphate + 2 Reduced ferredoxin + 2 H+ (R08210, EC 1.17.7.4). Catalysed by 4-hydroxy-3-methylbut-2-en-1-yl diphosphate reductase: DVS28_a3855.
* trans,trans-Farnesyl diphosphate => di-trans,poly-cis-Undecaprenyl diphosphate. trans,trans-Farnesyl diphosphate + 8 Isopentenyl diphosphate <=> di-trans,poly-cis-Undecaprenyl diphosphate + 8 Diphosphate (R06447, EC 2.5.1.31). Catalysed by undecaprenyl diphosphate synthase: DVS28_a3093.

Compounds on the reference map, across all species:
Pyruvate; Acetyl-CoA; D-Glyceraldehyde 3-phosphate; Isopentenyl diphosphate; Dimethylallyl diphosphate; Acetoacetyl-CoA; Geranyl diphosphate; Geranylgeranyl diphosphate; (S)-3-Hydroxy-3-methylglutaryl-CoA; (R)-Mevalonate; trans,trans-Farnesyl diphosphate; (R)-5-Phosphomevalonate; (2E,6E)-Farnesol; (R)-5-Diphosphomevalonate; all-trans-Hexaprenyl diphosphate; cis-1,4-Polyisoprene; 2-trans,6-trans-Farnesal; all-trans-Nonaprenyl diphosphate; all-trans-Octaprenyl diphosphate; all-trans-Heptaprenyl diphosphate; Protein C-terminal S-farnesyl-L-cysteine; di-trans,poly-cis-Undecaprenyl diphosphate; Protein C-terminal S-farnesyl-L-cysteine methyl ester; Phytyl diphosphate; ditrans,polycis-Polyprenyl diphosphate; Polyprenol; 2-C-Methyl-D-erythritol 4-phosphate; 4-(Cytidine 5'-diphospho)-2-C-methyl-D-erythritol; 2-Phospho-4-(cytidine 5'-diphospho)-2-C-methyl-D-erythritol; 1-Deoxy-D-xylulose 5-phosphate; 2-C-Methyl-D-erythritol 2,4-cyclodiphosphate; 1-Hydroxy-2-methyl-2-butenyl 4-diphosphate; Isoprene; 2-cis,6-trans-Farnesyl diphosphate; all-trans-Decaprenyl diphosphate; trans,octacis-Decaprenyl diphosphate; Farnesylcysteine; 2-cis,6-cis-Farnesyl diphosphate; tritrans,heptacis-Undecaprenyl diphosphate; trans,polycis-Polyprenyl diphosphate; S-Farnesyl protein; trans,trans-Farnesyl phosphate; Isopentenyl phosphate; (R)-Mevalonate 3-phosphate; (R)-Mevalonate 3,5-bisphosphate; trans-Anhydromevalonate 5-phosphate

Modules complete in this genome:
* C10-C20 isoprenoid biosynthesis, bacteria (M00364)
* C10-C20 isoprenoid biosynthesis, archaea (M00365)

Related pathways:
* Glycolysis / Gluconeogenesis; Ubiquinone and other terpenoid-quinone biosynthesis; Cysteine and methionine metabolism; Carotenoid biosynthesis
